One subsystem of EMBL GEMs Prochlorothrix hollandica PCC 9006 CALU 1027, a genome-scale metabolic model of Prochlorothrix hollandica PCC 9006 CALU 1027: 3 reactions and 6 genes.
The model file names no subsystems; reactions are grouped by the subsystem or pathway that their identifiers have in BiGG, VMH, KEGG or MetaCyc, so a group may be only a fragment of its pathway.

1. Glycolate oxidase, EC 1.1.3.15
   Glycolate + O2 => Glyoxylate + Hydrogen peroxide  (cytosol)
   Genes: (WP_017711639.1 and WP_017712737.1 and WP_017713590.1) or (WP_017711639.1 and WP_017712737.1 and WP_017713958.1)

2. Glyoxylate dehydrogenase, EC 1.2.3.5
   Glyoxylate + H2O + O2 => H+ + Hydrogen peroxide + Oxalate  (cytosol)
   Genes: WP_017713526.1

3. Serine-glyoxilate aminotransferase, EC 2.6.1.45
   Glyoxylate + L-Serine <=> Glycine + Hydroxypyruvate  (cytosol)
   Genes: WP_017714224.1

Genes: WP_017713526.1, WP_017711639.1, WP_017712737.1, WP_017713590.1, WP_017713958.1, WP_017714224.1

Subsystem: Glyoxylate and dicarboxylate metabolism